Chlorophyll biosynthesis in Roseicyclus mahoneyensis

Class: Porphyrin-containing compound metabolism. Proteins placed by automatic annotation (unreviewed entries).

Member: magnesium-protoporphyrin IX monomethyl ester (oxidative) cyclase (EC 1.14.13.81). Genes: acsF (C7455_102229, A0A316GNK9)
  Mg-protoporphyrin IX 13-monomethyl ester + 3 NADPH + 3 O2 + 2 H(+) = 3,8-divinyl protochlorophyllide a + 3 NADP(+) + 5 H2O [RHEA:33235]
